Regulon: OBART08G12060 targets
Species: Oryza barthii
Database: PlantRegMap
Method: promoter scan with the factor's binding motif, no further support

Genes with the motif in their promoter (1670):
COQ3, CYN, EPlOBAG00000000027, EPlOBAG00000000035, EPlOBAG00000000039, EPlOBAG00000000040, EPlOBAG00000000101, EPlOBAG00000000102, EPlOBAG00000000103, EPlOBAG00000000227, EPlOBAG00000000228, EPlOBAG00000000229, EPlOBAG00000000234, EPlOBAG00000000235, EPlOBAG00000000237, EPlOBAG00000000240, EPlOBAG00000000245, EPlOBAG00000000247, EPlOBAG00000000275, EPlOBAG00000000293, EPlOBAG00000000296, EPlOBAG00000000300, EPlOBAG00000000302, EPlOBAG00000000303, EPlOBAG00000000307,
EPlOBAG00000000308, EPlOBAG00000000311, EPlOBAG00000000339, EPlOBAG00000000341, EPlOBAG00000000395, EPlOBAG00000000504, EPlOBAG00000000569, EPlOBAG00000000716, EPlOBAG00000000766, EPlOBAG00000000769, EPlOBAG00000000771, EPlOBAG00000000772, EPlOBAG00000000774, EPlOBAG00000000775, EPlOBAG00000000776, EPlOBAG00000000778, EPlOBAG00000000779, EPlOBAG00000000781, EPlOBAG00000000784, EPlOBAG00000000785, EPlOBAG00000000788, EPlOBAG00000000789, EPlOBAG00000000792, EPlOBAG00000000795, EPlOBAG00000000797,
EPlOBAG00000000802, EPlOBAG00000000803, EPlOBAG00000000805, EPlOBAG00000000808, EPlOBAG00000000809, EPlOBAG00000000810, EPlOBAG00000000815, EPlOBAG00000000817, EPlOBAG00000000818, EPlOBAG00000000820, EPlOBAG00000000823, EPlOBAG00000000828, EPlOBAG00000000834, EPlOBAG00000000835, EPlOBAG00000000836, EPlOBAG00000000837, EPlOBAG00000000840, EPlOBAG00000000841, EPlOBAG00000000843, EPlOBAG00000000846, EPlOBAG00000000847, EPlOBAG00000000854, EPlOBAG00000000855, EPlOBAG00000000857, EPlOBAG00000000858,
EPlOBAG00000000864, EPlOBAG00000000865, EPlOBAG00000000866, EPlOBAG00000000869, EPlOBAG00000000872, EPlOBAG00000000873, EPlOBAG00000000874, EPlOBAG00000000878, EPlOBAG00000000879, EPlOBAG00000000881, EPlOBAG00000000882, EPlOBAG00000000883, EPlOBAG00000000889, EPlOBAG00000000890, EPlOBAG00000000893, EPlOBAG00000000896, EPlOBAG00000001359, EPlOBAG00000001378, EPlOBAG00000001383, EPlOBAG00000001387, EPlOBAG00000001390, EPlOBAG00000001394, EPlOBAG00000001398, EPlOBAG00000001413, EPlOBAG00000001414,
EPlOBAG00000001417, EPlOBAG00000001424, EPlOBAG00000001440, EPlOBAG00000001452, EPlOBAG00000001498, EPlOBAG00000001591, EPlOBAG00000001680, EPlOBAG00000001724, EPlOBAG00000001873, EPlOBAG00000001876, EPlOBAG00000001878, EPlOBAG00000001879, EPlOBAG00000001880, EPlOBAG00000001886, EPlOBAG00000001888, EPlOBAG00000001920, EPlOBAG00000001964, EPlOBAG00000002037, EPlOBAG00000002046, EPlOBAG00000002125, EPlOBAG00000002146, EPlOBAG00000002307, EPlOBAG00000002317, EPlOBAG00000002437, EPlOBAG00000002721,
EPlOBAG00000002756, LSM1, LSM5, MED10, MED20, OBART01G00020, OBART01G00270, OBART01G00280, OBART01G00380, OBART01G00920, OBART01G00970, OBART01G00980, OBART01G01980, OBART01G02810, OBART01G03050, OBART01G03240, OBART01G03440, OBART01G03450, OBART01G03480, OBART01G03490, OBART01G03520, OBART01G03700, OBART01G03870, OBART01G04290, OBART01G04390,
OBART01G04510, OBART01G04790, OBART01G05270, OBART01G05410, OBART01G05910, OBART01G06610, OBART01G06800, OBART01G06960, OBART01G07080, OBART01G07430, OBART01G07550, OBART01G07760, OBART01G08110, OBART01G08270, OBART01G08450, OBART01G08700, OBART01G08760, OBART01G08770, OBART01G08940, OBART01G09220, OBART01G09330, OBART01G09460, OBART01G09480, OBART01G09670, OBART01G09890,
OBART01G09960, OBART01G10000, OBART01G10130, OBART01G10490, OBART01G11680, OBART01G11970, OBART01G12130, OBART01G12190, OBART01G12300, OBART01G12830, OBART01G12870, OBART01G12900, OBART01G13240, OBART01G13270, OBART01G13780, OBART01G13880, OBART01G13950, OBART01G13990, OBART01G14000, OBART01G14300, OBART01G14380, OBART01G14980, OBART01G14990, OBART01G15070, OBART01G15990,
OBART01G16420, OBART01G16510, OBART01G16920, OBART01G17080, OBART01G17190, OBART01G17200, OBART01G17850, OBART01G18030, OBART01G18070, OBART01G18230, OBART01G18320, OBART01G18750, OBART01G18760, OBART01G18880, OBART01G18890, OBART01G19110, OBART01G19120, OBART01G19130, OBART01G19360, OBART01G20070, OBART01G20160, OBART01G20590, OBART01G20740, OBART01G20910, OBART01G20920,
OBART01G21370, OBART01G21400, OBART01G21470, OBART01G21540, OBART01G21550, OBART01G21750, OBART01G21760, OBART01G22020, OBART01G22150, OBART01G22620, OBART01G22790, OBART01G22960, OBART01G23120, OBART01G23230, OBART01G24380, OBART01G24430, OBART01G24620, OBART01G25180, OBART01G25280, OBART01G25300, OBART01G26090, OBART01G26490, OBART01G26540, OBART01G27080, OBART01G27100,
OBART01G27390, OBART01G27460, OBART01G27920, OBART01G28110, OBART01G28510, OBART01G28520, OBART01G29180, OBART01G29200, OBART01G29310, OBART01G29550, OBART01G30270, OBART01G30480, OBART01G30660, OBART01G30690, OBART01G31120, OBART01G31180, OBART01G31870, OBART01G32350, OBART01G32740, OBART01G33430, OBART01G33450, OBART01G33740, OBART01G33760, OBART01G34290, OBART01G36080,
OBART01G36260, OBART01G36400, OBART01G36720, OBART01G36730, OBART01G37150, OBART01G37170, OBART01G37270, OBART01G37640, OBART01G38060, OBART01G38470, OBART01G38530, OBART01G38580, OBART01G39120, OBART01G39140, OBART01G39210, OBART01G39340, OBART01G39440, OBART01G39710, OBART01G39770, OBART01G39970, OBART01G40310, OBART01G40390, OBART01G40500, OBART01G40680, OBART01G40890,
OBART01G40910, OBART01G41230, OBART01G41380, OBART01G41910, OBART01G41920, OBART01G41960, OBART01G42360, OBART01G42410, OBART01G42550, OBART01G42930, OBART01G43070, OBART01G43190, OBART01G43210, OBART01G43380, OBART01G43800, OBART01G44440, OBART01G44700, OBART01G44970, OBART01G45120, OBART01G45310, OBART01G45480, OBART01G45700, OBART01G45710, OBART01G45930, OBART02G00230,
OBART02G00340, OBART02G00640, OBART02G00680, OBART02G01230, OBART02G01280, OBART02G01660, OBART02G02030, OBART02G02220, OBART02G02340, OBART02G02640, OBART02G02710, OBART02G03100, OBART02G03110, OBART02G03290, OBART02G03610, OBART02G03850, OBART02G03950, OBART02G04100, OBART02G04110, OBART02G04410, OBART02G04430, OBART02G04650, OBART02G05030, OBART02G05270, OBART02G05330,
OBART02G06090, OBART02G06620, OBART02G07460, OBART02G07670, OBART02G08940, OBART02G09070, OBART02G09150, OBART02G09330, OBART02G09630, OBART02G10470, OBART02G11100, OBART02G11330, OBART02G11350, OBART02G12140, OBART02G12480, OBART02G12520, OBART02G12530, OBART02G12640, OBART02G13000, OBART02G13010, OBART02G13580, OBART02G13750, OBART02G13840, OBART02G14420, OBART02G14430,
OBART02G15000, OBART02G15260, OBART02G15750, OBART02G15790, OBART02G15820, OBART02G16160, OBART02G16410, OBART02G16940, OBART02G17270, OBART02G17340, OBART02G17350, OBART02G17680, OBART02G17780, OBART02G18020, OBART02G18180, OBART02G18490, OBART02G18540, OBART02G18640, OBART02G18980, OBART02G18990, OBART02G19020, OBART02G19040, OBART02G19130, OBART02G19220, OBART02G19230,
OBART02G19240, OBART02G19250, OBART02G19270, OBART02G19550, OBART02G19670, OBART02G19760, OBART02G19840, OBART02G20100, OBART02G20280, OBART02G20540, OBART02G20850, OBART02G20880, OBART02G20890, OBART02G20970, OBART02G21610, OBART02G21620, OBART02G21810, OBART02G21960, OBART02G22380, OBART02G22580, OBART02G22830, OBART02G23100, OBART02G23360, OBART02G24010, OBART02G24120,
OBART02G24340, OBART02G24350, OBART02G24370, OBART02G24890, OBART02G24950, OBART02G25680, OBART02G26080, OBART02G26140, OBART02G26150, OBART02G26910, OBART02G26980, OBART02G27000, OBART02G27210, OBART02G27280, OBART02G27680, OBART02G27740, OBART02G27780, OBART02G27810, OBART02G28180, OBART02G28190, OBART02G28470, OBART02G28500, OBART02G28680, OBART02G28750, OBART02G28990,
OBART02G29220, OBART02G29300, OBART02G29780, OBART02G30230, OBART02G30600, OBART02G31440, OBART02G32000, OBART02G32050, OBART02G32140, OBART02G32380, OBART02G32460, OBART02G32970, OBART02G34310, OBART02G34600, OBART02G34620, OBART02G34780, OBART02G35040, OBART02G35080, OBART02G35310, OBART02G35450, OBART02G35520, OBART02G36370, OBART02G36600, OBART02G36720, OBART02G37040,
OBART02G37590, OBART02G37840, OBART02G38040, OBART02G38340, OBART02G38350, OBART02G38400, OBART03G00320, OBART03G00600, OBART03G00660, OBART03G01070, OBART03G01340, OBART03G01490, OBART03G01530, OBART03G01560, OBART03G01640, OBART03G01860, OBART03G02280, OBART03G03060, OBART03G03230, OBART03G03280, OBART03G03870, OBART03G04660, OBART03G05030, OBART03G05340, OBART03G05380,
OBART03G05460, OBART03G05520, OBART03G05610, OBART03G05850, OBART03G05890, OBART03G06060, OBART03G06270, OBART03G06350, OBART03G06360, OBART03G06550, OBART03G06570, OBART03G07320, OBART03G07460, OBART03G08710, OBART03G09170, OBART03G10360, OBART03G10390, OBART03G10800, OBART03G11010, OBART03G11020, OBART03G11070, OBART03G12100, OBART03G12110, OBART03G12250, OBART03G12330,
OBART03G12860, OBART03G13050, OBART03G13370, OBART03G13590, OBART03G13810, OBART03G14000, OBART03G14100, OBART03G14310, OBART03G14350, OBART03G14370, OBART03G14450, OBART03G14730, OBART03G14770, OBART03G14950, OBART03G15050, OBART03G15140, OBART03G15220, OBART03G15310, OBART03G15740, OBART03G15950, OBART03G16250, OBART03G16360, OBART03G16610, OBART03G16660, OBART03G16860,
OBART03G17060, OBART03G17380, OBART03G17750, OBART03G18190, OBART03G18280, OBART03G18360, OBART03G18370, OBART03G18560, OBART03G18870, OBART03G18880, OBART03G19480, OBART03G19790, OBART03G20230, OBART03G20410, OBART03G20630, OBART03G20700, OBART03G20720, OBART03G20860, OBART03G21200, OBART03G21230, OBART03G21240, OBART03G21460, OBART03G21510, OBART03G21520, OBART03G21580,
OBART03G22130, OBART03G22390, OBART03G23070, OBART03G23480, OBART03G23550, OBART03G23560, OBART03G24280, OBART03G24440, OBART03G24650, OBART03G24720, OBART03G24940, OBART03G25040, OBART03G25050, OBART03G25070, OBART03G25080, OBART03G25140, OBART03G25370, OBART03G25620, OBART03G25850, OBART03G25990, OBART03G26070, OBART03G26310, OBART03G26420, OBART03G27220, OBART03G28410,
OBART03G28460, OBART03G28860, OBART03G29150, OBART03G29260, OBART03G29330, OBART03G29500, OBART03G29710, OBART03G30280, OBART03G30580, OBART03G30650, OBART03G31540, OBART03G31820, OBART03G31990, OBART03G32290, OBART03G32310, OBART03G32490, OBART03G32520, OBART03G32560, OBART03G32620, OBART03G32810, OBART03G33370, OBART03G33410, OBART03G33420, OBART03G34450, OBART03G34700,
OBART03G34710, OBART03G34750, OBART03G34760, OBART03G34830, OBART03G35430, OBART03G36080, OBART03G36510, OBART03G37030, OBART03G37040, OBART03G37050, OBART03G37630, OBART03G38410, OBART03G38840, OBART03G38910, OBART03G38920, OBART03G38930, OBART03G38940, OBART03G39210, OBART03G39420, OBART03G39590, OBART03G39710, OBART03G39770, OBART03G40020, OBART03G40160, OBART03G40230,
OBART03G41050, OBART03G41230, OBART03G41240, OBART04G00010, OBART04G00030, OBART04G00050, OBART04G01160, OBART04G01720, OBART04G02130, OBART04G02480, OBART04G02790, OBART04G03230, OBART04G03320, OBART04G03340, OBART04G03730, OBART04G03970, OBART04G04560, OBART04G04570, OBART04G04990, OBART04G05000, OBART04G05020, OBART04G05060, OBART04G05190, OBART04G05820, OBART04G06660,
OBART04G07150, OBART04G07320, OBART04G07540, OBART04G07900, OBART04G08050, OBART04G08190, OBART04G08200, OBART04G08260, OBART04G08470, OBART04G08490, OBART04G09230, OBART04G09330, OBART04G09350, OBART04G09580, OBART04G10380, OBART04G10550, OBART04G11620, OBART04G11790, OBART04G11880, OBART04G12260, OBART04G12270, OBART04G12850, OBART04G12950, OBART04G13060, OBART04G13140,
OBART04G14070, OBART04G14150, OBART04G14220, OBART04G14370, OBART04G14540, OBART04G15510, OBART04G15680, OBART04G15870, OBART04G16300, OBART04G16490, OBART04G16500, OBART04G16730, OBART04G17180, OBART04G17460, OBART04G17800, OBART04G18270, OBART04G18290, OBART04G18330, OBART04G18530, OBART04G19140, OBART04G19250, OBART04G19270, OBART04G19490, OBART04G19500, OBART04G19680,
OBART04G19820, OBART04G19990, OBART04G20100, OBART04G20170, OBART04G20360, OBART04G20440, OBART04G20470, OBART04G20680, OBART04G21190, OBART04G21720, OBART04G21730, OBART04G21850, OBART04G22310, OBART04G22340, OBART04G22640, OBART04G22690, OBART04G23010, OBART04G23270, OBART04G23380, OBART04G23450, OBART04G23700, OBART04G23890, OBART04G24040, OBART04G24400, OBART04G24440,
OBART04G24630, OBART04G24670, OBART04G25110, OBART04G26240, OBART04G26270, OBART04G26330, OBART04G26430, OBART04G26470, OBART04G26580, OBART04G26850, OBART04G27330, OBART04G27350, OBART04G27540, OBART04G27770, OBART04G29460, OBART04G29750, OBART04G29810, OBART04G29880, OBART04G29890, OBART04G30240, OBART04G30520, OBART05G00010, OBART05G00400, OBART05G00820, OBART05G01020,
OBART05G01230, OBART05G01350, OBART05G01450, OBART05G01570, OBART05G01790, OBART05G01830, OBART05G01930, OBART05G01980, OBART05G02030, OBART05G02040, OBART05G02340, OBART05G02560, OBART05G02740, OBART05G03020, OBART05G03060, OBART05G03210, OBART05G03380, OBART05G03540, OBART05G03690, OBART05G03950, OBART05G03980, OBART05G04290, OBART05G04520, OBART05G04590, OBART05G04940,
OBART05G04980, OBART05G04990, OBART05G05300, OBART05G05400, OBART05G05680, OBART05G05820, OBART05G06540, OBART05G06650, OBART05G06660, OBART05G06860, OBART05G07000, OBART05G07170, OBART05G07630, OBART05G07730, OBART05G07940, OBART05G07950, OBART05G07960, OBART05G08520, OBART05G08620, OBART05G09710, OBART05G09760, OBART05G09820, OBART05G09840, OBART05G10340, OBART05G10730,
OBART05G10740, OBART05G11060, OBART05G11350, OBART05G11470, OBART05G11480, OBART05G11590, OBART05G11850, OBART05G12150, OBART05G12200, OBART05G12220, OBART05G12470, OBART05G12600, OBART05G12610, OBART05G12700, OBART05G13430, OBART05G13460, OBART05G13520, OBART05G13630, OBART05G13830, OBART05G13950, OBART05G14130, OBART05G14420, OBART05G14850, OBART05G14870, OBART05G14900,
OBART05G15780, OBART05G15950, OBART05G16390, OBART05G16560, OBART05G16740, OBART05G17050, OBART05G17090, OBART05G17130, OBART05G17160, OBART05G17180, OBART05G17450, OBART05G17690, OBART05G17850, OBART05G18510, OBART05G18580, OBART05G18590, OBART05G18610, OBART05G18710, OBART05G18890, OBART05G19090, OBART05G19100, OBART05G19430, OBART05G19440, OBART05G19850, OBART05G19860,
OBART05G19890, OBART05G20030, OBART05G20230, OBART05G20480, OBART05G20670, OBART05G21060, OBART05G21080, OBART05G21660, OBART05G21750, OBART05G21790, OBART05G21880, OBART05G21890, OBART05G22110, OBART05G22590, OBART05G22660, OBART05G23330, OBART05G23540, OBART05G23550, OBART05G24150, OBART05G24220, OBART05G24940, OBART05G25100, OBART05G25390, OBART05G25990, OBART05G26000,
OBART05G26020, OBART05G26130, OBART05G26190, OBART05G26220, OBART05G26450, OBART05G26510, OBART05G26620, OBART05G27300, OBART05G27790, OBART05G28090, OBART06G00050, OBART06G00160, OBART06G00960, OBART06G01000, OBART06G01090, OBART06G01210, OBART06G01390, OBART06G01530, OBART06G01860, OBART06G01870, OBART06G01890, OBART06G01900, OBART06G02100, OBART06G02220, OBART06G02360,
OBART06G02910, OBART06G03600, OBART06G04020, OBART06G04400, OBART06G04680, OBART06G04830, OBART06G05140, OBART06G05700, OBART06G06120, OBART06G06230, OBART06G06610, OBART06G06780, OBART06G06840, OBART06G06950, OBART06G06960, OBART06G07090, OBART06G07240, OBART06G07250, OBART06G07390, OBART06G07460, OBART06G07560, OBART06G07620, OBART06G07730, OBART06G07990, OBART06G08460,
OBART06G09210, OBART06G09440, OBART06G09450, OBART06G09520, OBART06G09540, OBART06G09910, OBART06G09920, OBART06G10100, OBART06G10170, OBART06G10300, OBART06G10310, OBART06G10440, OBART06G10580, OBART06G10810, OBART06G10830, OBART06G10870, OBART06G11320, OBART06G11530, OBART06G11620, OBART06G12210, OBART06G12280, OBART06G12490, OBART06G12970, OBART06G13130, OBART06G13150,
OBART06G13230, OBART06G13240, OBART06G13640, OBART06G13690, OBART06G13990, OBART06G14230, OBART06G14350, OBART06G14690, OBART06G14890, OBART06G15090, OBART06G15430, OBART06G15510, OBART06G15570, OBART06G15650, OBART06G15670, OBART06G15800, OBART06G15920, OBART06G17300, OBART06G17380, OBART06G17390, OBART06G17890, OBART06G18000, OBART06G18030, OBART06G18150, OBART06G18180,
OBART06G18300, OBART06G18830, OBART06G18970, OBART06G19090, OBART06G19160, OBART06G19320, OBART06G19680, OBART06G19690, OBART06G19870, OBART06G20180, OBART06G20420, OBART06G20520, OBART06G20740, OBART06G20930, OBART06G21150, OBART06G21300, OBART06G21370, OBART06G21500, OBART06G21550, OBART06G21760, OBART06G22290, OBART06G22790, OBART06G23080, OBART06G23310, OBART06G23320,
OBART06G23330, OBART06G23990, OBART06G24120, OBART06G24250, OBART06G24520, OBART06G24640, OBART06G24750, OBART06G24970, OBART06G25140, OBART06G25300, OBART06G25390, OBART06G25700, OBART06G25710, OBART06G26000, OBART06G26100, OBART06G26250, OBART06G26450, OBART06G27140, OBART06G27180, OBART06G27210, OBART06G27420, OBART06G27770, OBART06G27950, OBART06G27990, OBART06G28090,
OBART06G28230, OBART06G28300, OBART07G00360, OBART07G00620, OBART07G00800, OBART07G01010, OBART07G01070, OBART07G01150, OBART07G01310, OBART07G01560, OBART07G02420, OBART07G02470, OBART07G02780, OBART07G03140, OBART07G03290, OBART07G03360, OBART07G03490, OBART07G03560, OBART07G03790, OBART07G03810, OBART07G03890, OBART07G03980, OBART07G04110, OBART07G04360, OBART07G04370,
OBART07G04400, OBART07G04520, OBART07G04760, OBART07G04790, OBART07G04930, OBART07G05180, OBART07G05210, OBART07G05380, OBART07G05430, OBART07G05700, OBART07G06050, OBART07G06060, OBART07G06200, OBART07G06280, OBART07G06620, OBART07G06760, OBART07G06770, OBART07G07040, OBART07G07480, OBART07G07490, OBART07G07580, OBART07G07740, OBART07G07830, OBART07G08110, OBART07G08170,
OBART07G08270, OBART07G08420, OBART07G08700, OBART07G08990, OBART07G09420, OBART07G09560, OBART07G09660, OBART07G09750, OBART07G10540, OBART07G10600, OBART07G10660, OBART07G10780, OBART07G11110, OBART07G11130, OBART07G11140, OBART07G11430, OBART07G12130, OBART07G12240, OBART07G12260, OBART07G12400, OBART07G12590, OBART07G12820, OBART07G12920, OBART07G12950, OBART07G12960,
OBART07G13260, OBART07G13380, OBART07G13440, OBART07G14170, OBART07G14200, OBART07G14210, OBART07G15190, OBART07G15210, OBART07G15460, OBART07G15630, OBART07G16180, OBART07G16390, OBART07G16480, OBART07G16540, OBART07G16990, OBART07G17250, OBART07G17760, OBART07G18140, OBART07G18240, OBART07G18340, OBART07G18740, OBART07G18830, OBART07G19680, OBART07G19700, OBART07G19770,
OBART07G19860, OBART07G19980, OBART07G20170, OBART07G20240, OBART07G20620, OBART07G20980, OBART07G21080, OBART07G21210, OBART07G21220, OBART07G21350, OBART07G21400, OBART07G21620, OBART07G21720, OBART07G22230, OBART07G22670, OBART07G22750, OBART07G23150, OBART07G23350, OBART07G23420, OBART07G23440, OBART07G23520, OBART07G23680, OBART07G23690, OBART07G24120, OBART07G25230,
OBART07G25250, OBART07G25340, OBART07G25480, OBART07G25700, OBART07G25730, OBART07G26120, OBART07G26590, OBART07G26830, OBART08G00850, OBART08G01340, OBART08G01350, OBART08G01470, OBART08G01620, OBART08G01770, OBART08G01800, OBART08G01920, OBART08G02480, OBART08G02600, OBART08G02850, OBART08G02960, OBART08G03270, OBART08G03280, OBART08G03510, OBART08G03750, OBART08G03790,
OBART08G03810, OBART08G04190, OBART08G04310, OBART08G04660, OBART08G05030, OBART08G05450, OBART08G05960, OBART08G06040, OBART08G06090, OBART08G06160, OBART08G07220, OBART08G07490, OBART08G07660, OBART08G08240, OBART08G08280, OBART08G08470, OBART08G08490, OBART08G08620, OBART08G08700, OBART08G08710, OBART08G08750, OBART08G08770, OBART08G08780, OBART08G09000, OBART08G09080,
OBART08G09180, OBART08G09230, OBART08G09690, OBART08G10180, OBART08G10330, OBART08G10690, OBART08G11450, OBART08G11460, OBART08G11490, OBART08G11500, OBART08G11620, OBART08G11660, OBART08G11980, OBART08G12340, OBART08G13090, OBART08G13180, OBART08G13420, OBART08G13540, OBART08G13640, OBART08G13780, OBART08G13790, OBART08G14050, OBART08G14140, OBART08G14190, OBART08G14230,
OBART08G14580, OBART08G14610, OBART08G14670, OBART08G14740, OBART08G14930, OBART08G15170, OBART08G15190, OBART08G15230, OBART08G15240, OBART08G15330, OBART08G15410, OBART08G16010, OBART08G16040, OBART08G16400, OBART08G16410, OBART08G16440, OBART08G16530, OBART08G16750, OBART08G16870, OBART08G16880, OBART08G17610, OBART08G17630, OBART08G17690, OBART08G17710, OBART08G17900,
OBART08G18030, OBART08G18250, OBART08G18260, OBART08G18340, OBART08G18360, OBART08G18740, OBART08G18960, OBART08G19030, OBART08G19180, OBART08G20060, OBART08G20490, OBART08G20520, OBART08G20730, OBART08G21570, OBART08G22260, OBART08G22440, OBART08G22830, OBART08G23080, OBART08G23250, OBART08G23260, OBART08G23840, OBART09G00370, OBART09G01050, OBART09G01290, OBART09G01450,
OBART09G01720, OBART09G01730, OBART09G02220, OBART09G02230, OBART09G02500, OBART09G02860, OBART09G03430, OBART09G03590, OBART09G03660, OBART09G03730, OBART09G03770, OBART09G03940, OBART09G04150, OBART09G04700, OBART09G04760, OBART09G05470, OBART09G05580, OBART09G05750, OBART09G06670, OBART09G06690, OBART09G06770, OBART09G06880, OBART09G07590, OBART09G07760, OBART09G07860,
OBART09G07880, OBART09G08280, OBART09G08790, OBART09G09000, OBART09G09660, OBART09G09670, OBART09G09700, OBART09G09710, OBART09G09730, OBART09G09840, OBART09G10020, OBART09G10110, OBART09G10580, OBART09G10970, OBART09G11060, OBART09G11140, OBART09G11170, OBART09G11270, OBART09G12280, OBART09G12330, OBART09G12570, OBART09G12700, OBART09G12800, OBART09G12810, OBART09G13270,
OBART09G13390, OBART09G13510, OBART09G13590, OBART09G13800, OBART09G13840, OBART09G14150, OBART09G14160, OBART09G14320, OBART09G14330, OBART09G14500, OBART09G15510, OBART09G15810, OBART09G16010, OBART09G16180, OBART09G16250, OBART09G16390, OBART09G16870, OBART09G16880, OBART09G16900, OBART09G17170, OBART09G17420, OBART09G17490, OBART09G17510, OBART09G18250, OBART09G18620,
OBART09G18630, OBART09G18880, OBART09G18900, OBART09G18960, OBART09G18980, OBART09G19070, OBART09G19240, OBART09G19640, OBART09G19650, OBART09G20180, OBART09G20190, OBART10G00050, OBART10G00120, OBART10G00260, OBART10G00330, OBART10G00820, OBART10G01090, OBART10G01980, OBART10G02320, OBART10G02390, OBART10G02980, OBART10G03460, OBART10G03480, OBART10G03590, OBART10G04210,
OBART10G04890, OBART10G04940, OBART10G05750, OBART10G05950, OBART10G06090, OBART10G06300, OBART10G06350, OBART10G06370, OBART10G06380, OBART10G06550, OBART10G06660, OBART10G06730, OBART10G07150, OBART10G07440, OBART10G07620, OBART10G08180, OBART10G08240, OBART10G08290, OBART10G08500, OBART10G08570, OBART10G08620, OBART10G08790, OBART10G09110, OBART10G09160, OBART10G09840,
OBART10G09950, OBART10G10250, OBART10G10260, OBART10G10390, OBART10G11420, OBART10G11570, OBART10G12190, OBART10G12300, OBART10G12330, OBART10G12470, OBART10G12600, OBART10G12700, OBART10G12830, OBART10G14020, OBART10G14300, OBART10G14770, OBART10G14840, OBART10G14990, OBART10G15270, OBART10G15580, OBART10G15870, OBART10G15920, OBART10G16180, OBART10G16730, OBART10G16970,
OBART10G17410, OBART10G17900, OBART10G18300, OBART10G18680, OBART10G18800, OBART10G19240, OBART10G19360, OBART10G19870, OBART10G19880, OBART11G00070, OBART11G00090, OBART11G00190, OBART11G00440, OBART11G00760, OBART11G01020, OBART11G01080, OBART11G01210, OBART11G01340, OBART11G01430, OBART11G01510, OBART11G01780, OBART11G01960, OBART11G02040, OBART11G02130, OBART11G02360,
OBART11G02470, OBART11G02480, OBART11G02620, OBART11G02870, OBART11G03080, OBART11G03100, OBART11G03290, OBART11G03340, OBART11G03720, OBART11G03740, OBART11G04250, OBART11G04430, OBART11G04440, OBART11G05010, OBART11G05260, OBART11G05690, OBART11G05700, OBART11G05870, OBART11G07180, OBART11G07860, OBART11G07960, OBART11G08000, OBART11G08110, OBART11G08210, OBART11G08550,
OBART11G08950, OBART11G09120, OBART11G09230, OBART11G09240, OBART11G09360, OBART11G09700, OBART11G09760, OBART11G10140, OBART11G10280, OBART11G10360, OBART11G10530, OBART11G10540, OBART11G10560, OBART11G10580, OBART11G10840, OBART11G10880, OBART11G12190, OBART11G12200, OBART11G12790, OBART11G13590, OBART11G13600, OBART11G13750, OBART11G13830, OBART11G13840, OBART11G14200,
OBART11G14320, OBART11G14530, OBART11G15100, OBART11G15240, OBART11G15380, OBART11G15700, OBART11G15780, OBART11G15990, OBART11G16040, OBART11G16160, OBART11G16240, OBART11G16350, OBART11G16410, OBART11G16420, OBART11G16450, OBART11G16460, OBART11G16470, OBART11G17540, OBART11G17580, OBART11G17810, OBART11G17990, OBART11G18010, OBART11G18310, OBART11G18340, OBART11G18860,
OBART11G18950, OBART11G19120, OBART11G19160, OBART11G19170, OBART11G19850, OBART11G20050, OBART11G20310, OBART11G21050, OBART11G21060, OBART11G21620, OBART11G21890, OBART11G21920, OBART11G22040, OBART11G22550, OBART11G22590, OBART11G22600, OBART11G22630, OBART11G22860, OBART11G22940, OBART11G23000, OBART11G23560, OBART11G23590, OBART11G23640, OBART12G00090, OBART12G00530,
OBART12G00580, OBART12G00590, OBART12G00940, OBART12G01150, OBART12G01800, OBART12G01810, OBART12G01840, OBART12G01910, OBART12G01920, OBART12G02090, OBART12G02260, OBART12G02270, OBART12G02400, OBART12G02630, OBART12G02950, OBART12G03460, OBART12G03530, OBART12G03660, OBART12G03780, OBART12G04010, OBART12G04130, OBART12G04520, OBART12G04530, OBART12G04740, OBART12G04820,
OBART12G04830, OBART12G05040, OBART12G05070, OBART12G05230, OBART12G05820, OBART12G06250, OBART12G06530, OBART12G06630, OBART12G06830, OBART12G07520, OBART12G07630, OBART12G07820, OBART12G07860, OBART12G07910, OBART12G08550, OBART12G08610, OBART12G08760, OBART12G08840, OBART12G08890, OBART12G09290, OBART12G09650, OBART12G09660, OBART12G09770, OBART12G10310, OBART12G10410,
OBART12G10600, OBART12G10930, OBART12G10980, OBART12G11150, OBART12G11260, OBART12G11280, OBART12G12010, OBART12G12290, OBART12G12460, OBART12G12590, OBART12G12720, OBART12G13460, OBART12G14260, OBART12G14410, OBART12G14470, OBART12G14600, OBART12G14650, OBART12G14720, OBART12G14740, OBART12G15270, OBART12G15430, OBART12G15630, OBART12G15720, OBART12G15900, OBART12G15910,
OBART12G16120, OBART12G16150, OBART12G16220, OBART12G16240, OBART12G16600, OBART12G16680, OBART12G17070, OBART12G17550, OBART12G17750, OBART12G18050, OBART12G18230, OBART12G18490, OBART12G18610, OBART12G18620, OBART12G18730, OBART12G18910, OBART12G19170, OBART12G19440, OBART12G19870, OBART12G20040
